Pathway: Phenylalanine metabolism - Halomonas aestuarii
KEGG pathway hsi00360
Organism: Halomonas aestuarii (Prokaryotes > Bacteria > other Gammaproteobacteria > Halomonas)
The steps and any description are KEGG's general ones. This genome's genes are matched to them by orthology.
Class: Metabolism > Amino acid metabolism

Reactions
- 4-Hydroxy-2-oxopentanoate => Acetaldehyde. Acetaldehyde + Pyruvate <=> 4-Hydroxy-2-oxopentanoate (R00750, EC 4.1.3.39). Catalysed by 4-hydroxy 2-oxovalerate aldolase: BOX17_14730.
- (3S)-3-Hydroxyadipyl-CoA => 3-Oxoadipyl-CoA. (3S)-3-Hydroxyadipyl-CoA + NAD+ <=> 3-Oxoadipyl-CoA + NADH + H+ (R06941, EC 1.1.1.157). Catalysed by 3-hydroxybutyryl-CoA dehydrogenase: BOX17_12245.
- Phenylpyruvate <=> L-Phenylalanine. L-Phenylalanine + 2-Oxoglutarate <=> Phenylpyruvate + L-Glutamate (R00694, EC 2.6.1.1, 2.6.1.9). Catalysed by aspartate aminotransferase: BOX17_14155; histidinol-phosphate aminotransferase: BOX17_00650, BOX17_06295.
- D-Phenylalanine => Phenylpyruvate. D-Phenylalanine + H2O + Quinone <=> Phenylpyruvate + Ammonia + Hydroquinone (R01374, EC 1.4.5.1). Catalysed by D-amino-acid dehydrogenase: BOX17_14150.
- L-Phenylalanine => 2-Phenylacetamide. L-Phenylalanine + Oxygen <=> 2-Phenylacetamide + CO2 (R00698, EC 1.11.1.21). Catalysed by catalase-peroxidase: BOX17_04875.
